Organism: Aestuariibaculum marinum. Proteins placed by automatic annotation (unreviewed entries).

Sub-pathway: heme O from protoheme
Step 1 of 1: heme o synthase (EC 2.5.1.141). Genes: cyoE (ICJ85_12515, A0A8J6PVB7)
  heme b + (2E,6E)-farnesyl diphosphate + H2O = Fe(II)-heme o + diphosphate [RHEA:28070]

Pathway: heme O biosynthesis (porphyrin-containing compound metabolism) in Aestuariibaculum marinum.
